Organism: Medicago truncatula

Inferred computationally, by protein orthology, from the curated rice pathway; names of forms and residue numbers follow that pathway's proteins.

Steps, following the curated links (steps without a link are placed after those that make their inputs):

1. Conversion of L-Phe into phenylpyruvate utilizing 2-oxo-glutarate
Inputs: L-Phe + 2OG
Outputs: L-Glu + phenylpyruvate
Location: cytosol
Where:
  L-Phe = L-phenylalanine zwitterion
  2OG = 2-oxoglutarate(2-)
  L-Glu = L-glutamate(1-)
  phenylpyruvate = keto-phenylpyruvic acid

2. Conversion of cytosolic phenylpyruvate into phenylacetaldehyde
Inputs: phenylpyruvate
Outputs: CO2 + Phenylacetaldehyde
Location: cytosol
Catalyst: Homologues of PDC2, phenylpyruvate decarboxylase activity (EC 4.1.1.43)
Where:
  Homologues of PDC2 = any of LOC11426427, LOC11415692, LOC11413068, LOC11436410
Follows, from another pathway: aromatic amino acid transferase
Followed by: step 3

3. Conversion of cytosolic phenylacetaldehyde into phenylethanol
Inputs: Phenylacetaldehyde + NADH
Outputs: NAD+ + 2-phenylethanol
Location: cytosol
Catalyst: Homologues of ADH, alcohol dehydrogenase (NAD+) activity (EC 1.1.1.1)
Where:
  Homologues of ADH = any of LOC11422713, LOC11411514, LOC25489766

Participating genes (7): LOC11411514, LOC11413068, LOC11415692, LOC11422713, LOC11426427, LOC11436410, LOC25489766

Name of the pathway: Phenylalanine degradation III
Plant Reactome R-MTR-1119267; GO: L-phenylalanine catabolic process (GO:0006559)

Part of: Amino acid catabolism